CTP biosynthesis via salvage pathway in Tindallia californiensis

Class: Pyrimidine metabolism. Proteins placed by automatic annotation (unreviewed entries).

Sub-pathway: CTP from cytidine
Step 1 of 3: uridine/cytidine kinase (EC 2.7.1.48). Genes: udk (SAMN05192546_107127, A0A1H3PUY0)
  cytidine + ATP = CMP + ADP + H(+) [RHEA:24674]
  uridine + ATP = UMP + ADP + H(+) [RHEA:16825]
